Galactose metabolism - Desulfoscipio sp. L
KEGG pathway desl00052
Organism: Desulfoscipio sp. L (Prokaryotes > Bacteria > Clostridia > Desulfoscipio)
The steps and any description are KEGG's general ones. This genome's genes are matched to them by orthology.
Only part of this genome's gene assignments is listed here.
Class: Metabolism > Carbohydrate metabolism

Reactions:
- UDP-alpha-D-galactose <=> UDP-glucose. UDP-glucose <=> UDP-alpha-D-galactose (R00291, EC 5.1.3.2). Catalysed by UDP-glucose 4-epimerase: galE (ABDB91_13175).
